# Nucleotide metabolism > pyrimidines > catabolism > pseudouridine catabolic pathway > pseudouridine kinase (PUKI)

Organism: Oryza sativa ssp. indica
Source: MapMan bin assignment (PLAZA 5.0)

Genes assigned to this bin (1):
- OsR498G0509888600.01

Identifier: 6.2.4.7.1
Parent bin: Nucleotide metabolism > pyrimidines > catabolism > pseudouridine catabolic pathway
